Degradation of flavonoids - Thermus antranikianii
KEGG pathway tant00946
Organism: Thermus antranikianii (Prokaryotes > Bacteria > Deinococcota > Thermus)
The steps and any description are KEGG's general ones. This genome's genes are matched to them by orthology.
Class: Metabolism > Biosynthesis of other secondary metabolites

Flavonoids are polyphenolic compounds with the C6-C3-C6 skeleton structure. Natural flavonoids, including their O-glycoside and C-glycoside forms, are synthesized as plant secondary metabolites and thus ubiquitously found in foods of plant origin. Because of the potential health benefits of dietary flavonoids, there has been much interest in characterizing the involvement of gut microbiome and identifying key metabolites and their interactions. For example, equol metabolized from soy products is known to have estrogenic activity.

Reactions:
* Daidzin => Daidzein. Daidzin + H2O <=> Daidzein + beta-D-Glucose (R13051, EC 3.2.1.21). Catalysed by beta-glucosidase: KNN15_10360.
* Genistin => Genistein. Genistin + H2O <=> Genistein + beta-D-Glucose (R13052, EC 3.2.1.21). Catalysed by beta-glucosidase: KNN15_10360.
* Isoquercitrin => Quercetin. Isoquercitrin + H2O <=> Quercetin + beta-D-Glucose (R13065, EC 3.2.1.21). Catalysed by beta-glucosidase: KNN15_10360.
* Naringenin 7-O-beta-D-glucoside => Naringenin. Naringenin 7-O-beta-D-glucoside + H2O <=> Naringenin + beta-D-Glucose (R13081, EC 3.2.1.21). Catalysed by beta-glucosidase: KNN15_10360.
